RHOH GTPase cycle

Organism: Canis familiaris
Source: Reactome R-CFA-9013407

Inferred computationally, by protein orthology, from the curated human pathway; names of forms and residue numbers follow that pathway's proteins.

References, PMID: 31871319, 18311041, 19414807, 19950172, 27740624, 11809807, 28196644, 23850828

Part of: RHO GTPase cycle

Steps in order:

(1) RHOH binds GTP
Equation: RHOH [plasma membrane] + GTP [cytosol] => RHOH:GTP [plasma membrane]
Where:
  RHOH:GTP = complex of RHOH, GTP
References, PMID: 11809807
Next: step 2, step 3

(2) GDIs bind RHOH
Equation: ARHGDIA,ARHGDIB,ARHGDIG [cytosol] + RHOH:GTP [plasma membrane] => RHOH:GTP:RHOH GDIs [cytosol]
Where:
  ARHGDIA,ARHGDIB,ARHGDIG = any of ARHGDIA, ARHGDIB, ARHGDIG
  RHOH:GTP:RHOH GDIs = complex of ARHGDIA,ARHGDIB,ARHGDIG, RHOH:GTP
References, PMID: 11368848, 11809807

(3) RHOH binds effectors at the plasma membrane
Equation: RHOH effectors [cytosol] + RHOH:GTP [plasma membrane] => RHOH:GTP:RHOH effectors [plasma membrane]
Where:
  RHOH effectors = any of ZAP70, CSK, LCK, PAK1 dimer, PAK2 dimer, PAK4, PAK5, PAK6, CAV1, DBT, FAM91A1, JUP, LAMTOR1, MTR, NIPSNAP2, NSFL1C, OSBPL11, RAB7A(1-207), RALGAPA1, ROCK1, ROCK2, SLC1A5, SLC4A7, STOM, TFRC(1-760), TMEM59, TUBA1B (LOC119866377), UACA, VAMP3, VANGL1, VCP, WDR11
  PAK1 dimer = complex of 2 PAK1
  PAK2 dimer = complex of 2 PAK2
  RHOH:GTP:RHOH effectors = complex of RHOH effectors, RHOH:GTP
References, PMID: 20851766, 31871319, 17064668, 17028588, 20184954, 29510700

Members (36): ARHGDIA, ARHGDIB, ARHGDIG, CAV1, CSK, DBT, FAM91A1, JUP, LAMTOR1, LCK, LOC119866377, MTR, NIPSNAP2, NSFL1C, OSBPL11, PAK1, PAK2, PAK4, PAK5, PAK6, RAB7A, RALGAPA1, RHOH, ROCK1, ROCK2, SLC1A5, SLC4A7, STOM, TFRC, TMEM59, UACA, VAMP3, VANGL1, VCP, WDR11, ZAP70